Betaine biosynthesis via choline pathway in Oreochromis aureus

Class: Amine and polyamine biosynthesis. Proteins placed by automatic annotation (unreviewed entries).

Sub-pathway: betaine aldehyde from choline (cytochrome c reductase route)
Step 1 of 1: choline dehydrogenase (EC 1.1.99.1). Genes: chdh (A0A668V6M8)
  choline + A = betaine aldehyde + AH2 [RHEA:17433]
